EMBL GEMs Actinobaculum suis DSM 20639: Transport, Outer Membrane
Organism: Actinobaculum suis DSM 20639
6 reactions.
The model file names no subsystems; reactions are grouped by the subsystem or pathway that their identifiers have in BiGG, VMH, KEGG or MetaCyc, so a group may be only a fragment of its pathway.

- 4-Hydroxyphenylacetate [extracellular space] <-> 4-Hydroxyphenylacetate [periplasm]. 4-hydroxyphenylacetate transport via diffusion (extracellular to periplasm), no gene assigned.
- Octadecanoate (n-C18:0) [extracellular space] -> Octadecanoate (n-C18:0) [periplasm]. Octadecanoate transport via facilitated irreversible diffusion (extracellular to periplasm), no gene assigned.
- Octadecenoate (n-C18:1) [extracellular space] -> Octadecenoate (n-C18:1) [periplasm]. Octadecenoate (n-C18:1) transport via facilitated irreversible diffusion (extracellular to periplasm), no gene assigned.
- Protoheme [periplasm] -> Protoheme [extracellular space]. Protoheme transport irreversible out via diffusion (periplasm to extracellular), no gene assigned.
- H+ [periplasm] + Salmochelin-S4-Fe-III [extracellular space] -> H+ [cytosol] + Salmochelin-S4-Fe-III [periplasm]. Salmochelin S4 Fe III transport via ton system extracellular, no gene assigned.
- Uridine [extracellular space] <-> Uridine [periplasm]. Uridine transport via diffusion (extracellular to periplasm), no gene assigned.